Putative Transporters in Streptomyces violens NRRL ISP 5597
Subsystem of EMBL GEMs Streptomyces violens NRRL ISP 5597, a genome-scale metabolic model of Streptomyces violens NRRL ISP 5597. It holds 5 reactions and 4 genes.
The model file names no subsystems; reactions are grouped by the subsystem or pathway that their identifiers have in BiGG, VMH, KEGG or MetaCyc, so a group may be only a fragment of its pathway.

reaction | equation | compartment | EC | gene rule | PMID
GALCTt2r: D-galactarte transport via proton symport, reversible | D-Galactarate [extracellular space] + H+ [extracellular space] <-> D-Galactarate [cytosol] + H+ [cytosol] | several | - | WP_030255467.1 | -
GLCRt2r: D-glucarate transport via proton symport, reversible | D-Glucarate [extracellular space] + H+ [extracellular space] <-> D-Glucarate [cytosol] + H+ [cytosol] | several | - | WP_030255467.1 or WP_063829422.1 | -
GLUABUTt7: 4-aminobutyrate/glutamate antiport | 4-Aminobutanoate [cytosol] + L-Glutamate [extracellular space] <-> L-Glutamate [cytosol] + 4-Aminobutanoate [extracellular space] | several | - | WP_051830547.1 | -
HCINNMt2r: 3-hydroxycinnamic acid transport via proton symport, reversible | 3-hydroxycinnamic acid [extracellular space] + H+ [extracellular space] <-> 3-hydroxycinnamic acid [cytosol] + H+ [cytosol] | several | - | WP_030261266.1 | -
HPPPNt2r: 3-(3-hydroxyphenyl)propionate transport via proton symport, reversible | 3-(3-hydroxy-phenyl)propionate [extracellular space] + H+ [extracellular space] <-> 3-(3-hydroxy-phenyl)propionate [cytosol] + H+ [cytosol] | several | - | WP_030261266.1 | -